RNA biosynthesis > RNA polymerase II-dependent transcription > transcription elongation > PAF1C transcription initiation and elongation complex
Erigeron canadensis, MapMan bin assignment (PLAZA 5.0)

Identifier: 15.3.5.1
Parent bin: RNA biosynthesis > RNA polymerase II-dependent transcription > transcription elongation
Child terms with annotated genes: RNA biosynthesis > RNA polymerase II-dependent transcription > transcription elongation > PAF1C transcription initiation and elongation complex > component ELF7/PAF1 (1); RNA biosynthesis > RNA polymerase II-dependent transcription > transcription elongation > PAF1C transcription initiation and elongation complex > component VIP4/LEO1 (1); RNA biosynthesis > RNA polymerase II-dependent transcription > transcription elongation > PAF1C transcription initiation and elongation complex > component VIP5/RTF1 (2); RNA biosynthesis > RNA polymerase II-dependent transcription > transcription elongation > PAF1C transcription initiation and elongation complex > component VIP6/CTR9 (1); RNA biosynthesis > RNA polymerase II-dependent transcription > transcription elongation > PAF1C transcription initiation and elongation complex > component CDC73/PHP (1); RNA biosynthesis > RNA polymerase II-dependent transcription > transcription elongation > PAF1C transcription initiation and elongation complex > component VIP3/SKI8 (1)

RNA biosynthesis > RNA polymerase II-dependent transcription > transcription elongation > PAF1C transcription initiation and elongation complex > component ELF7/PAF1 (1):
ECA247G2560

RNA biosynthesis > RNA polymerase II-dependent transcription > transcription elongation > PAF1C transcription initiation and elongation complex > component VIP4/LEO1 (1):
ECA246G0121

RNA biosynthesis > RNA polymerase II-dependent transcription > transcription elongation > PAF1C transcription initiation and elongation complex > component VIP5/RTF1 (2):
ECA240G0220, ECA248G2279

RNA biosynthesis > RNA polymerase II-dependent transcription > transcription elongation > PAF1C transcription initiation and elongation complex > component VIP6/CTR9 (1):
ECA232G2980

RNA biosynthesis > RNA polymerase II-dependent transcription > transcription elongation > PAF1C transcription initiation and elongation complex > component CDC73/PHP (1):
ECA246G3355

RNA biosynthesis > RNA polymerase II-dependent transcription > transcription elongation > PAF1C transcription initiation and elongation complex > component VIP3/SKI8 (1):
ECA240G1097
